Aeromonas_bestiarum_S24_bc24_testmultiplegenomes (TheMEMOLab/SalmonMicrobialGenomeAtlas_SMGA): Urea cycle
Organism: Aeromonas bestiarum
7 reactions and 21 genes.

1. N-acetylglutamate synthase (ACGS), EC 2.3.1.1
   Acetyl-CoA + L-glutamate → N-acetyl-L-glutamate(2-) + CoA + H+  (cytosol)
   Genes: (Aeromonas_bestiarum_S24_bc24__testmultiplegenomes.RAST.CDS.2496 or Aeromonas_bestiarum_S24_bc24__testmultiplegenomes.RAST.CDS.2727) or (Aeromonas_bestiarum_S24_bc24__testmultiplegenomes.RAST.CDS.250 or Aeromonas_bestiarum_S24_bc24__testmultiplegenomes.RAST.CDS.3424 or Aeromonas_bestiarum_S24_bc24__testmultiplegenomes.RAST.CDS.2499 or Aeromonas_bestiarum_S24_bc24__testmultiplegenomes.RAST.CDS.3883 or Aeromonas_bestiarum_S24_bc24__testmultiplegenomes.RAST.CDS.2621 or Aeromonas_bestiarum_S24_bc24__testmultiplegenomes.RAST.CDS.243 or Aeromonas_bestiarum_S24_bc24__testmultiplegenomes.RAST.CDS.3698 or Aeromonas_bestiarum_S24_bc24__testmultiplegenomes.RAST.CDS.3677 or Aeromonas_bestiarum_S24_bc24__testmultiplegenomes.RAST.CDS.253 or Aeromonas_bestiarum_S24_bc24__testmultiplegenomes.RAST.CDS.3938 or Aeromonas_bestiarum_S24_bc24__testmultiplegenomes.RAST.CDS.272) or Aeromonas_bestiarum_S24_bc24__testmultiplegenomes.RAST.CDS.3049

2. Acetylornithine deacetylase, reversible (ACODAr)
   N(2)-acetyl-L-ornithine + H2O ⇌ Acetate + Ornithine  (cytosol)
   Genes: Aeromonas_bestiarum_S24_bc24__testmultiplegenomes.RAST.CDS.82

3. ornithine carbamoyltransferase (OCBT), EC 2.1.3.3
   Carbamoyl phosphate + Ornithine ⇌ L-citrulline + H+ + phosphate  (cytosol)
   Genes: Aeromonas_bestiarum_S24_bc24__testmultiplegenomes.RAST.CDS.79 or Aeromonas_bestiarum_S24_bc24__testmultiplegenomes.RAST.CDS.857

4. Ornithine Decarboxylase (ORNDC), EC 4.1.1.17
   H+ + Ornithine → CO2 + Putrescine  (cytosol)
   Genes: Aeromonas_bestiarum_S24_bc24__testmultiplegenomes.RAST.CDS.3863

5. Spermidine Synthase (SPMS), EC 2.5.1.16
   S-Adenosylmethioninamine + Putrescine → 5-Methylthioadenosine + H+ + Spermidine  (cytosol)
   Genes: Aeromonas_bestiarum_S24_bc24__testmultiplegenomes.RAST.CDS.2340 or Aeromonas_bestiarum_S24_bc24__testmultiplegenomes.RAST.CDS.422

6. N-acetyl-g-glutamyl-phosphate reductase (AGPR), EC 1.2.1.38
   2-acetamido-5-oxopentanoate + NADP+ + phosphate ⇌ N-acetyl-L-gamma-glutamyl phosphate(3-) + H+ + NADPH  (cytosol)
   Genes: Aeromonas_bestiarum_S24_bc24__testmultiplegenomes.RAST.CDS.81

7. L-Glutamate 5-Semialdehyde Dehydratase (Spontaneous) (G5SADs)
   L-Glutamate 5-semialdehyde → 1-Pyrroline-5-carboxylate + H2O + H+  (cytosol)